Organism: Raoultibacter timonensis CE91-St30, genome GCF_022845715.1 (Actinomycetota); 4 of 13 orthologous groups of one pathway present.

- GadA, Aspartate 1-decarboxylase (COG0076; EC 4.1.1.11): MWL89_RS14950 (WP_102380128.1, 493 aa)
  L-aspartate + H(+) = beta-alanine + CO2
- CoaBC, Phosphopantothenoylcysteine synthetase (COG0452; EC 4.1.1.36;EC 6.3.2.5): MWL89_RS08190 (WP_244385675.1, 409 aa)
  N-[(R)-4-phosphopantothenoyl]-L-cysteine + H(+) = (R)-4'-phosphopantetheine + CO2; (R)-4'-phosphopantothenate + L-cysteine + CTP = N-[(R)-4-phosphopantothenoyl]-L-cysteine + CMP + diphosphate + H(+)
- CoaD, Phosphopantetheine adenylyltransferase (COG0669; EC 2.7.7.3): MWL89_RS07620 (WP_244412502.1, 160 aa)
  (R)-4'-phosphopantetheine + ATP + H(+) = 3'-dephospho-CoA + diphosphate
- CoaE, Dephospho-CoA kinase (COG0237; EC 2.7.1.24): MWL89_RS12985 (WP_102379769.1, 199 aa)
  3'-dephospho-CoA + ATP = ADP + CoA + H(+)
Not found in this genome: PanB (COG0413), PanE (COG1893), PanD (COG0853), PanC (COG0414), aPPS (COG1701), CoaA (COG1072), PanK (COG5146), PoK (COG1829), CAB4 (COG1019)

Pathway or system: Pantothenate/CoA biosynthesis.
